# FoxO signaling pathway - Phyllostomus discolor (pale spear-nosed bat)
KEGG pathway pdic04068
Organism: Phyllostomus discolor (pale spear-nosed bat) (Eukaryotes > Animals > Mammals > Chiroptera)
The steps and any description are KEGG's general ones. This genome's genes are matched to them by orthology.
Class: Environmental Information Processing > Signal transduction

The forkhead box O (FOXO) family of transcription factors regulates the expression of genes in cellular physiological events including apoptosis, cell-cycle control, glucose metabolism, oxidative stress resistance, and longevity. A central regulatory mechanism of FOXO proteins is phosphorylation by the serine-threonine kinase Akt/protein kinase B (Akt/PKB), downstream of phosphatidylinositol 3-kinase (PI3K), in response to insulin or several growth factors. Phosphorylation at three conserved residues results in the export of FOXO proteins from the nucleus to the cytoplasm, thereby decreasing expression of FOXO target genes. In contrast, the stress-activated c-Jun N-terminal kinase (JNK) and the energy sensing AMP-activated protein kinase (AMPK), upon oxidative and nutrient stress stimuli phosphorylate and activate FoxOs. Aside from PKB, JNK and AMPK, FOXOs are regulated by multiple players through several post-translational modifications, including phosphorylation, but also acetylation, methylation and ubiquitylation.

## Interactions and regulation (reference wiring, genes placed by orthology)
- Key: -> activation, -| inhibition, => induced expression, =| repressed expression, --- binding, -+- dissociation, ..> indirect effect, -/- lost interaction, ... state change.
- TGFB1/TGFB2/TGFB3 -> TGFBR1/TGFBR2
- TGFBR1/TGFBR2 -> SMAD3
- ADP -> STK11
- STK11 -> PRKAA2 group (PRKAA2, PRKAA1, PRKAB1, PRKAB2, PRKAG3, PRKAG1, PRKAG2); FOXO1 group (FOXO1, FOXO3, FOXO4, FOXO6) (phosphorylation)
- PRKAA2 group -> FOXO1 group (phosphorylation)
- AMP -> STK11
- SMAD4 -> SMAD3
- MAPK9/MAPK8/MAPK10 -> FOXO1 group (phosphorylation)
- STK4 -> FOXO1 group (phosphorylation)
- NLK -| FOXO1 group (phosphorylation)
- IGF1 -> IGF1R
- IGF1R -> IRS1/IRS2/IRS4
- IRS1/IRS2/IRS4 -> PIK3CD group (PIK3CD, PIK3CA, PIK3CB, PIK3R3, PIK3R2, PIK3R1)
- PIK3CD group -> Phosphatidylinositol-3,4,5-trisphosphate
- Phosphatidylinositol-3,4,5-trisphosphate -> PDPK1
- PDPK1 -> CHUK/IKBKB; AKT2/AKT3/AKT1; SGK1/SGK2/SGK3 (phosphorylation)
- SGK1/SGK2/SGK3 -| FOXO1 group (phosphorylation)
- AKT2/AKT3/AKT1 -> CHUK/IKBKB (phosphorylation)
- AKT2/AKT3/AKT1 -| FOXO1 group (phosphorylation)
- CHUK/IKBKB -| FOXO1 group (phosphorylation)
- CHUK/IKBKB -| PTEN
- PTEN -| Phosphatidylinositol-3,4,5-trisphosphate (dephosphorylation)
- INS -> INSR
- INSR -> IRS1/IRS2/IRS4
- SETD7 -| FOXO1 group (methylation)
- L-Glutamate -> GRM1
- GRM1 --- HOMER2/HOMER3/HOMER1; AGAP2
- HOMER2/HOMER3/HOMER1 -> PIK3CD group (indirect effect)
- AGAP2 -> PIK3CD group (indirect effect)
- IL6 -> STAT3 (indirect effect)
- STAT3 -> FOXO1 group
- IL10 -> STAT3 (indirect effect)
- 114513457 [CSNK1E] -> FOXO1 group (phosphorylation)
- MAPK12 group (MAPK12, MAPK11, MAPK14, MAPK13) -> FOXO1 group (phosphorylation)
- CDK2 -| FOXO1 group (phosphorylation)
- PRMT1 -> FOXO1 group (methylation)
- USP7/114502037 [USP7] -| FOXO1 group
- FOXO1 group => CCNB1/CCNB2/CCNB3; CCND1/CCND2; CCNG2; CDKN2B; CDKN2D; CDKN1A; CDKN1B; RBL2; PLK1 group (PLK1, PLK2, PLK3, PLK4); GADD45A/GADD45B/GADD45G; FASLG; BCL2L11; TNFSF10; BCL6; BNIP3; ATG12; GABARAPL2/GABARAPL1/GABARAP; CAT; SOD2; ATM; PCK2/PCK1; G6PC2/G6PC3/G6PC1; IL7R; KLF2; S1PR1/S1PR4; RAG1/RAG2; FBXO32/FBXO25
- EGF -> EGFR
- EGFR -> GRB2
- GRB2 -> SOS1/SOS2
- SOS1/SOS2 -> HRAS/KRAS/NRAS
- HRAS/KRAS/NRAS -> BRAF/RAF1/ARAF
- BRAF/RAF1/ARAF -> MAP2K1/MAP2K2 (phosphorylation)
- MAP2K1/MAP2K2 -> MAPK1/MAPK3 (phosphorylation)
- MAPK1/MAPK3 -| FOXO1 group (phosphorylation)

## Genes
- TGFB1 (114510965): transforming growth factor beta-1 proprotein [K13375]
- TGFB2 (114512425): transforming growth factor beta-2 proprotein isoform X1 [K13376]
- TGFB3 (114492736): transforming growth factor beta-3 proprotein [K13377]
- TGFBR1 (114499676): TGF-beta receptor type-1 [K04674; EC 2.7.11.30]
- TGFBR2 (114501577): TGF-beta receptor type-2 isoform X1 [K04388; EC 2.7.11.30]
- SMAD4 (114506309): mothers against decapentaplegic homolog 4 isoform X1 [K04501]
- SMAD3 (114491384): mothers against decapentaplegic homolog 3 [K23605]
- STK11 (114504186): serine/threonine-protein kinase STK11 isoform X2 [K07298; EC 2.7.11.1]
- PRKAA2 (114497366): 5'-AMP-activated protein kinase catalytic subunit alpha-2 [K07198; EC 2.7.11.31]
- PRKAA1 (114500636): 5'-AMP-activated protein kinase catalytic subunit alpha-1 isoform X1 [K07198; EC 2.7.11.31]
- PRKAB1 (114509377): 5'-AMP-activated protein kinase subunit beta-1 [K07199]
- PRKAB2 (114488792): 5'-AMP-activated protein kinase subunit beta-2 isoform X1 [K07199]
- PRKAG3 (114495136): LOW QUALITY PROTEIN: 5'-AMP-activated protein kinase subunit gamma-3 [K07200]
- PRKAG1 (114512770): 5'-AMP-activated protein kinase subunit gamma-1 isoform X2 [K07200]
- PRKAG2 (114507622): LOW QUALITY PROTEIN: 5'-AMP-activated protein kinase subunit gamma-2 [K07200]
- NLK (114502295): serine/threonine-protein kinase NLK isoform X1 [K04468; EC 2.7.11.24]
- SKP2 (114497743): S-phase kinase-associated protein 2 [K03875]
- MDM2 (114513642): E3 ubiquitin-protein ligase Mdm2 isoform X1 [K06643; EC 2.3.2.27]
- SETD7 (114502804): histone-lysine N-methyltransferase SETD7 [K11431; EC 2.1.1.364]
- EP300 (114512901): histone acetyltransferase p300 [K04498; EC 2.3.1.48]
- CREBBP (114495032): CREB-binding protein [K04498; EC 2.3.1.48]
- SIRT1 (114495975): NAD-dependent protein deacetylase sirtuin-1 isoform X1 [K11411; EC 2.3.1.286]
- USP7 (114491290): ubiquitin carboxyl-terminal hydrolase 7 isoform X1 [K11838; EC 3.4.19.12]
- 114502037: ubiquitin carboxyl-terminal hydrolase 7-like [K11838; EC 3.4.19.12]
- SLC2A4 (114514995): solute carrier family 2, facilitated glucose transporter member 4 [K07191]
- MAPK9 (114509631): mitogen-activated protein kinase 9 isoform X2 [K04440; EC 2.7.11.24]
- MAPK8 (114496029): mitogen-activated protein kinase 8 [K04440; EC 2.7.11.24]
- MAPK10 (114492422): mitogen-activated protein kinase 10 isoform X1 [K04440; EC 2.7.11.24]
- STK4 (114506375): serine/threonine-protein kinase 4 isoform X1 [K04411]
- IGF1 (114513472): insulin-like growth factor I isoform X1 [K05459]
- IGF1R (114488551): insulin-like growth factor 1 receptor isoform X2 [K05087; EC 2.7.10.1]
- INS (114500824): insulin [K04526]
- INSR (114509225): LOW QUALITY PROTEIN: insulin receptor [K04527; EC 2.7.10.1]
- IRS1 (114494358): insulin receptor substrate 1 [K16172]
- IRS2 (114508468): insulin receptor substrate 2 isoform X2 [K07187]
- IRS4 (114505548): LOW QUALITY PROTEIN: insulin receptor substrate 4 [K17446]
- PIK3CD (114497407): phosphatidylinositol 4,5-bisphosphate 3-kinase catalytic subunit delta isoform isoform X1 [K00922; EC 2.7.1.153]
- PIK3CA (114490993): LOW QUALITY PROTEIN: phosphatidylinositol 4,5-bisphosphate 3-kinase catalytic subunit alpha isoform [K00922; EC 2.7.1.153]
- PIK3CB (114501452): phosphatidylinositol 4,5-bisphosphate 3-kinase catalytic subunit beta isoform isoform X1 [K00922; EC 2.7.1.153]
- PIK3R3 (114496100): phosphatidylinositol 3-kinase regulatory subunit gamma isoform X1 [K02649]
- PIK3R2 (114502559): phosphatidylinositol 3-kinase regulatory subunit beta [K02649]
- PIK3R1 (114501063): phosphatidylinositol 3-kinase regulatory subunit alpha isoform X1 [K02649]
- PDPK1 (114495251): 3-phosphoinositide-dependent protein kinase 1 isoform X1 [K06276; EC 2.7.11.1]
- CHUK (114496345): inhibitor of nuclear factor kappa-B kinase subunit alpha isoform X1 [K04467; EC 2.7.11.10]
- IKBKB (114508493): inhibitor of nuclear factor kappa-B kinase subunit beta isoform X1 [K07209; EC 2.7.11.10]
- PTEN (114497080): phosphatidylinositol 3,4,5-trisphosphate 3-phosphatase and dual-specificity protein phosphatase PTEN [K01110; EC 3.1.3.16, 3.1.3.48, 3.1.3.67]
- AKT2 (114510957): RAC-beta serine/threonine-protein kinase [K04456; EC 2.7.11.1]
- AKT3 (114512350): RAC-gamma serine/threonine-protein kinase [K04456; EC 2.7.11.1]
- AKT1 (114492688): RAC-alpha serine/threonine-protein kinase [K04456; EC 2.7.11.1]
- SGK1 (114494180): serine/threonine-protein kinase Sgk1 isoform X1 [K13302; EC 2.7.11.1]
- SGK2 (114506597): serine/threonine-protein kinase Sgk2 isoform X1 [K13303; EC 2.7.11.1]
- SGK3 (114514744): serine/threonine-protein kinase Sgk3 isoform X1 [K13304; EC 2.7.11.1]
- FOXO1 (114508586): forkhead box protein O1 [K07201]
- FOXO3 (114495287): forkhead box protein O3 [K09408]
- FOXO4 (114504936): forkhead box protein O4 [K12358]
- FOXO6 (114498048): forkhead box protein O6 isoform X2 [K17847]
- GRM1 (114495128): metabotropic glutamate receptor 1 isoform X1 [K04603]
- HOMER2 (114488546): homer protein homolog 2 [K15010]
- HOMER3 (114502663): homer protein homolog 3 [K15010]
- HOMER1 (114494657): homer protein homolog 1 isoform X1 [K15010]
- AGAP2 (114512695): arf-GAP with GTPase, ANK repeat and PH domain-containing protein 2 isoform X1 [K17848]
- 114513457: casein kinase I isoform X1 [K08960; EC 2.7.11.1]
- IL6 (114508090): interleukin-6 isoform X1 [K05405]
- IL10 (114511966): interleukin-10 [K05443]
- STAT3 (114502756): signal transducer and activator of transcription 3 isoform X1 [K04692]
- EGF (114492590): pro-epidermal growth factor isoform X1 [K04357]
- EGFR (114507607): epidermal growth factor receptor [K04361; EC 2.7.10.1]
- GRB2 (114503433): growth factor receptor-bound protein 2 [K04364]
- SOS1 (114499241): son of sevenless homolog 1 isoform X1 [K03099]
- SOS2 (114493440): LOW QUALITY PROTEIN: son of sevenless homolog 2 [K03099]
- HRAS (114499504): GTPase HRas isoform X2 [K02833]
- KRAS (114512682): GTPase KRas isoform X1 [K07827]
- NRAS (114489186): GTPase NRas [K07828]
- BRAF (114507230): serine/threonine-protein kinase B-raf isoform X2 [K04365; EC 2.7.11.1]
- RAF1 (114501905): RAF proto-oncogene serine/threonine-protein kinase [K04366; EC 2.7.11.1]
- ARAF (114504860): serine/threonine-protein kinase A-Raf isoform X1 [K08845; EC 2.7.11.1]
- MAP2K1 (114491735): dual specificity mitogen-activated protein kinase kinase 1 isoform X1 [K04368; EC 2.7.12.2]
- MAP2K2 (114503388): dual specificity mitogen-activated protein kinase kinase 2 [K04369; EC 2.7.12.2]
- MAPK1 (114510156): mitogen-activated protein kinase 1 [K04371; EC 2.7.11.24]
- MAPK3 (114496946): mitogen-activated protein kinase 3 [K04371; EC 2.7.11.24]
- MAPK12 (114513098): mitogen-activated protein kinase 12 [K04441; EC 2.7.11.24]
- MAPK11 (114513304): mitogen-activated protein kinase 11 isoform X2 [K04441; EC 2.7.11.24]
- MAPK14 (114493876): mitogen-activated protein kinase 14 isoform X1 [K04441; EC 2.7.11.24]
- MAPK13 (114493878): mitogen-activated protein kinase 13 isoform X2 [K04441; EC 2.7.11.24]
- CDK2 (114513129): cyclin-dependent kinase 2 isoform X1 [K02206; EC 2.7.11.22]
- PRMT1 (114511501): protein arginine N-methyltransferase 1 isoform X1 [K11434; EC 2.1.1.319]
- FOXG1 (114493095): forkhead box protein G1 [K09385]
- CCNB1 (114507558): G2/mitotic-specific cyclin-B1 [K05868]
- CCNB2 (114492336): G2/mitotic-specific cyclin-B2 isoform X1 [K21770]
- CCNB3 (114505333): G2/mitotic-specific cyclin-B3 isoform X2 [K21771]
- CCND1 (114500683): G1/S-specific cyclin-D1 [K04503]
- CCND2 (114514087): G1/S-specific cyclin-D2 [K10151]
- CCNG2 (114491800): cyclin-G2 [K10146]
- CDKN2B (114506849): cyclin-dependent kinase 4 inhibitor B [K04685]
- CDKN2D (114503968): cyclin-dependent kinase 4 inhibitor D [K06623]
- CDKN1A (114494317): cyclin-dependent kinase inhibitor 1 [K06625]
- CDKN1B (114512889): cyclin-dependent kinase inhibitor 1B [K06624]
- RBL2 (114488173): retinoblastoma-like protein 2 [K16332]
- PLK1 (114504052): serine/threonine-protein kinase PLK1 [K06631; EC 2.7.11.21]
- PLK2 (114497777): serine/threonine-protein kinase PLK2 [K08861; EC 2.7.11.21]
- PLK3 (114497838): serine/threonine-protein kinase PLK3 [K08862; EC 2.7.11.21]
- PLK4 (114503973): serine/threonine-protein kinase PLK4 [K08863; EC 2.7.11.21]
- GADD45A (114497596): growth arrest and DNA damage-inducible protein GADD45 alpha [K04402]
- GADD45B (114504094): growth arrest and DNA damage-inducible protein GADD45 beta [K04402]
- GADD45G (114512579): growth arrest and DNA damage-inducible protein GADD45 gamma [K04402]
- FASLG (114512032): tumor necrosis factor ligand superfamily member 6 [K04389]
- BCL2L11 (114500015): bcl-2-like protein 11 isoform X1 [K16341]
- TNFSF10 (114490557): tumor necrosis factor ligand superfamily member 10 [K04721]
- BCL6 (114491118): B-cell lymphoma 6 protein isoform X1 [K15618]
- BNIP3 (114497019): BCL2/adenovirus E1B 19 kDa protein-interacting protein 3 [K15464]
- ATG12 (114507089): ubiquitin-like protein ATG12 [K08336]
- GABARAPL2 (114488222): gamma-aminobutyric acid receptor-associated protein-like 2 [K08341]
- GABARAPL1 (114513354): gamma-aminobutyric acid receptor-associated protein-like 1 [K08341]
- GABARAP (114515006): gamma-aminobutyric acid receptor-associated protein [K08341]
- CAT (114499361): catalase [K03781; EC 1.11.1.6]
- SOD2 (114494452): superoxide dismutase [Mn], mitochondrial [K04564; EC 1.15.1.1]
- ATM (114498399): LOW QUALITY PROTEIN: serine-protein kinase ATM [K04728; EC 2.7.11.1]
- PCK2 (114492345): phosphoenolpyruvate carboxykinase [GTP], mitochondrial isoform X1 [K01596; EC 4.1.1.32]
- PCK1 (114506378): phosphoenolpyruvate carboxykinase, cytosolic [GTP] [K01596; EC 4.1.1.32]
- G6PC2 (114495657): glucose-6-phosphatase 2 isoform X1 [K01084; EC 3.1.3.9]
- G6PC3 (114503171): glucose-6-phosphatase 3 isoform X1 [K01084; EC 3.1.3.9]
- G6PC1 (114503377): glucose-6-phosphatase [K01084; EC 3.1.3.9]
- IL7R (114506652): interleukin-7 receptor subunit alpha [K05072]
- KLF2 (114504208): Krueppel-like factor 2 [K17845]
- S1PR1 (114489196): sphingosine 1-phosphate receptor 1 [K04288]
- S1PR4 (114503204): sphingosine 1-phosphate receptor 4 [K04293]
- RAG1 (114500741): V(D)J recombination-activating protein 1 [K10628; EC 2.3.2.27]
- RAG2 (114500388): V(D)J recombination-activating protein 2 [K10988]
- FBXO32 (114514680): F-box only protein 32 isoform X1 [K10305]
- FBXO25 (114508705): F-box only protein 25 isoform X1 [K10305]

## Compounds on the reference map, across all species
ADP; AMP; L-Glutamate; D-Glucose; Phosphatidylinositol-3,4,5-trisphosphate

## Related pathways
- Glycolysis / Gluconeogenesis; Citrate cycle (TCA cycle); Oxidative phosphorylation; MAPK signaling pathway; Cell cycle; Ubiquitin mediated proteolysis; Autophagy - animal; PI3K-Akt signaling pathway; Apoptosis; TGF-beta signaling pathway; JAK-STAT signaling pathway; Insulin signaling pathway
